Organism: Natrialba magadii ATCC 43099. Proteins placed by automatic annotation (unreviewed entries).

Sub-pathway: GMP from XMP (L-Gln route)
Step 1 of 1: GMP synthase (glutamine-hydrolyzing) (EC 6.3.5.2). Genes: guaAa1 (Nmag_2444, D3SXQ5), guaAb (Nmag_2718, D3SZ82)
  XMP + L-glutamine + ATP + H2O = GMP + L-glutamate + AMP + diphosphate + 2 H(+) [RHEA:11680]

Pathway: GMP biosynthesis (purine metabolism) in Natrialba magadii ATCC 43099.
